Organism: Neisseria iguanae. Proteins placed by automatic annotation (unreviewed entries).

Sub-pathway: chorismate from D-erythrose 4-phosphate and phosphoenolpyruvate
Step 1 of 7: 3-deoxy-7-phosphoheptulonate synthase (EC 2.5.1.54). Genes: C7N83_08955 (A0A2P7TZ12)
  D-erythrose 4-phosphate + phosphoenolpyruvate + H2O = 7-phospho-2-dehydro-3-deoxy-D-arabino-heptonate + phosphate [RHEA:14717]
Step 2 of 7: 3-dehydroquinate synthase (EC 4.2.3.4). Genes: aroB (C7N83_03190, A0A2P7U1Y3)
  7-phospho-2-dehydro-3-deoxy-D-arabino-heptonate = 3-dehydroquinate + phosphate [RHEA:21968]
Step 3 of 7: 3-dehydroquinate dehydratase (EC 4.2.1.10). Genes: aroD (C7N83_07745, A0A2P7TZX5)
  3-dehydroquinate = 3-dehydroshikimate + H2O [RHEA:21096]
Step 4 of 7: shikimate dehydrogenase (NADP(+)) (EC 1.1.1.25). Genes: aroE (C7N83_13030, A0A2P7TXB7)
  shikimate + NADP(+) = 3-dehydroshikimate + NADPH + H(+) [RHEA:17737]
Step 5 of 7: shikimate kinase (EC 2.7.1.71). Genes: aroK (C7N83_03185, A0A2P7U1Y6)
  shikimate + ATP = 3-phosphoshikimate + ADP + H(+) [RHEA:13121]
Step 6 of 7: 3-phosphoshikimate 1-carboxyvinyltransferase (EC 2.5.1.19). Genes: aroA (C7N83_00695, A0A2P7U371)
  3-phosphoshikimate + phosphoenolpyruvate = 5-O-(1-carboxyvinyl)-3-phosphoshikimate + phosphate [RHEA:21256]
Step 7 of 7: chorismate synthase (EC 4.2.3.5). Genes: aroC (C7N83_05750, A0A2P7U0N5)
  5-O-(1-carboxyvinyl)-3-phosphoshikimate = chorismate + phosphate [RHEA:21020]

Pathway: chorismate biosynthesis (metabolic intermediate biosynthesis) in Neisseria iguanae.
